Tyrosine metabolism in Thalassobius maritimus DSM 28223
Subsystem of EMBL GEMs Thalassobius maritimus DSM 28223, a genome-scale metabolic model of Thalassobius maritimus DSM 28223. It holds 6 reactions and 5 genes.
The model file names no subsystems; reactions are grouped by the subsystem or pathway that their identifiers have in BiGG, VMH, KEGG or MetaCyc, so a group may be only a fragment of its pathway.

reaction | equation | compartment | EC | gene rule | PMID
4 Hydroxyphenylpyruvateoxygen oxidoreductase | 3-(4-Hydroxyphenyl)pyruvate + O2 -> CO2 + Homogentisate | cytosol | 1.13.11.27 | WP_072793893.1 | -
Homogentisateoxygen 1 2 oxidoreductase  decyclizing | O2 + Homogentisate -> H+ + 4 Maleylacetoacetate | cytosol | 1.13.11.5 | WP_072794134.1 | -
Maleylacetoacetate isomerase | 4 Maleylacetoacetate -> 4 Fumarylacetoacetate | cytosol | 5.2.1.2 | WP_072794132.1 | -
Fumarylacetoacetase | H2O + 4 Fumarylacetoacetate -> Acetoacetate + Fumarate + H+ | cytosol | 3.7.1.2 | WP_072794135.1 | -
4 carboxy 2 hydroxymuconate 6 semialdehyde dehydrogenase | H2O + NAD+ + 2-Hydroxy-5-carboxymethylmuconate-Semialdehyde -> 2 H+ + NADH + 5-Carboxymethyl-2-hydroxymuconate | cytosol | 1.2.1.60 | - | -
2-hydroxyhepta-2,4-diene-1,7-dioate isomerase | 2-Hydroxyhepta-2-4-dienedioate <-> 2-Oxohept-3-ene-1,7-dioate | cytosol | - | WP_072793010.1 | -